Coenzyme metabolism > S-adenosyl methionine (SAM) cycle
Triticum turgidum, MapMan bin assignment (PLAZA 5.0)

Identifier: 7.3
Parent bin: Coenzyme metabolism
Child terms with annotated genes: Coenzyme metabolism > S-adenosyl methionine (SAM) cycle > S-adenosyl methionine synthetase (6); Coenzyme metabolism > S-adenosyl methionine (SAM) cycle > S-adenosyl homocysteine hydrolase (3)

Coenzyme metabolism > S-adenosyl methionine (SAM) cycle > S-adenosyl methionine synthetase (6):
TRITD3Av1G106790, TRITD3Bv1G109120, TRITD6Av1G071460, TRITD6Av1G157680, TRITD6Bv1G076100, TRITD6Bv1G144270

Coenzyme metabolism > S-adenosyl methionine (SAM) cycle > S-adenosyl homocysteine hydrolase (3):
TRITD2Av1G267810, TRITD2Av1G269140, TRITD2Bv1G231510
